Organism: Brassica rapa FPsc
Source: Brapa_fpscCyc enzyme list, placed on PMN pathways by enzyme name (computationally predicted pathway/genome database)

Reaction steps:
1. glycerone phosphate + D-glyceraldehyde 3-phosphate <=> β-D-fructofuranose 1,6-bisphosphate (EC 4.1.2.13)
   enzyme: fructose-bisphosphate aldolase, encoded by Brara.I03592, Brara.D02224, Brara.F03889, Brara.G01564, Brara.H01833, Brara.A01641, Brara.B03018, Brara.A00021, Brara.J02806, Brara.D00562, Brara.D01260, Brara.I04650, Brara.D02225
   follows step 9
2. β-D-fructofuranose 1,6-bisphosphate + H2O => β-D-fructofuranose 6-phosphate + phosphate (EC 3.1.3.11; location: periplasm (sensu Gram-negative Bacteria), cytosol)
   enzyme: fructose-1,6-bisphosphatase, encoded by Brara.D00739, Brara.D00490, Brara.F02317, Brara.H00472, Brara.G01075, Brara.E01083, Brara.I03677
3. β-D-fructofuranose 6-phosphate + D-glyceraldehyde 3-phosphate <=> D-erythrose 4-phosphate + D-xylulose 5-phosphate (EC 2.2.1.1)
   enzyme: transketolase, encoded by Brara.I04190, Brara.G01897, Brara.E00493, Brara.D00143
4. D-xylulose 5-phosphate <=> D-ribulose 5-phosphate (EC 5.1.3.1)
   enzyme: ribulose-phosphate 3-epimerase, encoded by Brara.I01223, Brara.C04253, Brara.J02535
   follows step 12
5. D-ribulose 5-phosphate + ATP => H+ + D-ribulose-1,5-bisphosphate + ADP (EC 2.7.1.19)
   enzyme: phosphoribulokinase, encoded by Brara.I02650, Brara.E01745, Brara.H00629
   follows step 13
6. D-ribulose-1,5-bisphosphate + CO2 + H2O => 2 3-phospho-D-glycerate + 2 H+ (EC 4.1.1.39)
   enzyme: ribulose bisphosphate carboxylase, encoded by Brara.D00895, Brara.D00899, Brara.D01185, Brara.K01182, Brara.G01432, Brara.B01696, Brara.D00896
7. 3-phospho-D-glycerate + ATP <=> 3-phospho-D-glyceroyl phosphate + ADP (EC 2.7.2.3)
   enzyme: phosphoglycerate kinase, encoded by Brara.C03433, Brara.G02075, Brara.G03672, Brara.B02376, Brara.B02375, Brara.E02825, Brara.A03317
8. 3-phospho-D-glyceroyl phosphate + NADPH + H+ => D-glyceraldehyde 3-phosphate + phosphate + NADP+ (EC 1.2.1.13)
   enzyme: glyceraldehyde-3-phosphate dehydrogenase, encoded by Brara.F01129, Brara.F00897, Brara.K00208, Brara.K01550, Brara.G02076, Brara.H02604, Brara.H00539, Brara.C03042, Brara.B02372, Brara.E03464, Brara.A03779, Brara.I05055
9. D-glyceraldehyde 3-phosphate <=> glycerone phosphate (EC 5.3.1.1)
   enzyme: triose-phosphate isomerase, encoded by Brara.D00398, Brara.D01251, Brara.D00397, Brara.G01664, Brara.I04662
10. D-sedoheptulose 1,7-bisphosphate <=> glycerone phosphate + D-erythrose 4-phosphate (EC 4.1.2.13)
   no enzyme is linked to this step in the database
11. H2O + D-sedoheptulose 1,7-bisphosphate => D-sedoheptulose 7-phosphate + phosphate (EC 3.1.3.37)
   enzyme: sedoheptulose bisphosphatase, encoded by Brara.G01673, Brara.D00374, Brara.I03828
12. D-sedoheptulose 7-phosphate + D-glyceraldehyde 3-phosphate <=> D-ribose 5-phosphate + D-xylulose 5-phosphate (EC 2.2.1.1)
   enzyme: transketolase, encoded by Brara.I04190, Brara.G01897, Brara.E00493, Brara.D00143
13. D-ribose 5-phosphate <=> D-ribulose 5-phosphate (EC 5.3.1.6)
   enzyme: ribose-5-phosphate isomerase, encoded by Brara.F03493, Brara.F03737, Brara.B03035, Brara.E03422, Brara.A03751, Brara.E03416, Brara.B01948

Genes (71): Brara.I03592, Brara.D02224, Brara.F03889, Brara.G01564, Brara.H01833, Brara.A01641, Brara.B03018, Brara.A00021, Brara.J02806, Brara.D00562, Brara.D01260, Brara.I04650, Brara.D02225, Brara.D00739, Brara.D00490, Brara.F02317, Brara.H00472, Brara.G01075, Brara.E01083, Brara.I03677, Brara.I04190, Brara.G01897, Brara.E00493, Brara.D00143, Brara.I01223, Brara.C04253, Brara.J02535, Brara.I02650, Brara.E01745, Brara.H00629, Brara.D00895, Brara.D00899, Brara.D01185, Brara.K01182, Brara.G01432, Brara.B01696, Brara.D00896, Brara.C03433, Brara.G02075, Brara.G03672, Brara.B02376, Brara.B02375, Brara.E02825, Brara.A03317, Brara.F01129, Brara.F00897, Brara.K00208, Brara.K01550, Brara.G02076, Brara.H02604, Brara.H00539, Brara.C03042, Brara.B02372, Brara.E03464, Brara.A03779, Brara.I05055, Brara.D00398, Brara.D01251, Brara.D00397, Brara.G01664, Brara.I04662, Brara.G01673, Brara.D00374, Brara.I03828, Brara.F03493, Brara.F03737, Brara.B03035, Brara.E03422, Brara.A03751, Brara.E03416, Brara.B01948

The pathway described above is: Calvin-Benson-Bassham cycle

Identifier: CALVIN-PWY
Synonyms: photosynthetic dark reactions; photosynthetic CO2 fixation; reductive pentose phosphate pathway; Calvin cycle; photosynthesis - dark reaction; carbon fixation; Calvin-Benson cycle
Pathway class: Autotrophic CO2 Fixation; Sugar Biosynthesis
Part of: oxygenic photosynthesis
Evidence in the reference record: computational

Summary (from the reference record of this pathway):
General Information: Rubisco (ribulose bisphosphate carboxylase/oxygenase) is a bifunctional enzyme that catalyzes both the carboxylation and oxygenation of D-ribulose-1,5-bisphosphate (RuBP). The carboxylation process is generally known as CO2 fixation (this pathway) whereas the oxygenation process is known as photorespiration (photorespiration). This pathway is the only pathway in plants that can catalyze the net fixation of CO2. Indeed, globally through the action of the metabolic process, three molecules CO2 are combined along with one Pi into a three-carbon sugar phosphate (D-glyceraldehyde 3-phosphate and glycerone phosphate, which interconvert and are also known as triose-P). This cycle occurs in the stroma of the chloroplasts. It is composed of 13 reactions catalyzed by 11 enzymes. The pathway has three distinct phases: (i) one of the major steps of the pathway is the carboxylation of RuBP by Rubisco into two molecules of 3-phospho-D-glycerate; (ii) the reduction of 3-phospho-D-glycerate into triose-P; and (iii) the regeneration of the primary acceptor RuBP. As a result, it takes three turns of the cycle to generate one net molecule of triose-P. This triose-P can have several fates: it can be used (i) to generate more RuBP (five turns of the cycle will generate an additional RuBP molecule if triose-P is reinvested); (ii) to produce starch in the chloroplast (see starch biosynthesis); (iii) to produce sucrose (see PWYQT-4428); or (iv) to be converted into 3-phospho-D-glycerate, thereby generating ATP and reductant [NAD(P)H] (Note: the latter two conversions occur in the cytosol and require triose-P to be exported from the chloroplast via the phosphate translocator in exchange from Pi from the cytosol). The Calvin cycle has many regulatory points of control, some of which are reviewed in. Three factors will be noted here that determine the rate of cycling of the pathway: (i) the rate of utilization of triose-P for the synthesis of carbohydrates and other compounds, (ii) light by way of the electron transport at the level of the redox regulation by the thioredoxin system, the modulation of enzymatic activity by NADPH and ATP, and changes in stromal pH and Mg2+; and (iii) the regulation of Rubisco by CO2 (of which the regulation by CPDQT-10 is an element; see CA1P biosynthesis).
